Molybdopterin biosynthesis in Salinisphaera japonica YTM-1

Class: Cofactor biosynthesis. Proteins placed by automatic annotation (unreviewed entries).

Member: molybdopterin synthase (EC 2.8.1.12). Genes: SAJA_15040 (A0A423PE06)
  2 [molybdopterin-synthase sulfur-carrier protein]-C-terminal-Gly-aminoethanethioate + cyclic pyranopterin phosphate + H2O = molybdopterin + 2 [molybdopterin-synthase sulfur-carrier protein]-C-terminal Gly-Gly + 2 H(+) [RHEA:26333]
Member: molybdopterin molybdotransferase (EC 2.10.1.1). Genes: SAJA_09980 (A0A423PNB2)
  adenylyl-molybdopterin + molybdate = Mo-molybdopterin + AMP + H(+) [RHEA:35047]
Member: GTP 3',8-cyclase (EC 4.1.99.22). Genes: moaA (SAJA_13245, A0A423PHW8)
  GTP + AH2 + S-adenosyl-L-methionine = (8S)-3',8-cyclo-7,8-dihydroguanosine 5'-triphosphate + 5'-deoxyadenosine + L-methionine + A + H(+) [RHEA:49576]
Other members. Genes: SAJA_15045 (A0A423PE20), SAJA_06285 (A0A423PUV4)
